Dimethylallyl diphosphate biosynthesis in Anopheles coluzzii

Class: Isoprenoid biosynthesis. Proteins placed by automatic annotation (unreviewed entries).

Sub-pathway: dimethylallyl diphosphate from isopentenyl diphosphate
Step 1 of 1: isopentenyl-diphosphate Delta-isomerase (EC 5.3.3.2). Genes: ACON001704 (A0A6E8VET0)
  isopentenyl diphosphate = dimethylallyl diphosphate [RHEA:23284]
